Thiamine diphosphate biosynthesis in Flavobacterium subsaxonicum WB 4.1-42 = DSM 21790

Class: Cofactor biosynthesis. Proteins placed by automatic annotation (unreviewed entries).

Sub-pathway: 4-methyl-5-(2-phosphoethyl)-thiazole from 5-(2-hydroxyethyl)-4-methylthiazole
Step 1 of 1: hydroxyethylthiazole kinase (EC 2.7.1.50). Genes: thiM (Q766_05190, A0A0A2N1H9)
  5-(2-hydroxyethyl)-4-methylthiazole + ATP = 4-methyl-5-(2-phosphooxyethyl)-thiazole + ADP + H(+) [RHEA:24212]

Sub-pathway: thiamine phosphate from 4-amino-2-methyl-5-diphosphomethylpyrimidine and 4-methyl-5-(2-phosphoethyl)-thiazole
Step 1 of 1: thiamine phosphate synthase (EC 2.5.1.3). Genes: thiE (Q766_05195, A0A0A2MRV2)
  4-methyl-5-(2-phosphooxyethyl)-thiazole + 4-amino-2-methyl-5-(diphosphooxymethyl)pyrimidine + H(+) = thiamine phosphate + diphosphate [RHEA:22328]
  2-(2-carboxy-4-methylthiazol-5-yl)ethyl phosphate + 4-amino-2-methyl-5-(diphosphooxymethyl)pyrimidine + 2 H(+) = thiamine phosphate + CO2 + diphosphate [RHEA:47848]
  2-[(2R,5Z)-2-carboxy-4-methylthiazol-5(2H)-ylidene]ethyl phosphate + 4-amino-2-methyl-5-(diphosphooxymethyl)pyrimidine + 2 H(+) = thiamine phosphate + CO2 + diphosphate [RHEA:47844]

Sub-pathway: thiamine diphosphate from thiamine phosphate
Step 1 of 1: thiamine-phosphate kinase (EC 2.7.4.16). Genes: thiL (Q766_17265, A0A0A2MJG3)
  thiamine phosphate + ATP = thiamine diphosphate + ADP [RHEA:15913]

Not placed at a step:
Member: aminopyrimidine aminohydrolase (EC 3.5.99.2). Genes: Q766_05205 (A0A0A2MS87)
  4-amino-5-aminomethyl-2-methylpyrimidine + H2O = 4-amino-5-hydroxymethyl-2-methylpyrimidine + NH4(+) [RHEA:31799]
  thiamine + H2O = 5-(2-hydroxyethyl)-4-methylthiazole + 4-amino-5-hydroxymethyl-2-methylpyrimidine + H(+) [RHEA:17509]
